volatile benzenoid biosynthesis I (ester formation)

Organism: Setaria italica
Source: SetariaCyc table of 20230103 (computationally predicted pathway/genome database)

Identifier: PWY-4203
Pathway class: Volatile Benzenoid Biosynthesis
Evidence in the reference record: author statement, experimental
References: PMID 15326281, 12732318, 9489012, 14617060, 12226525

Summary (from the reference record of this pathway):
General information: A broad variety of volatile ester compounds have been found to constitute components of complex cocktails in numerous plants emitted to serve in both reproductive and vegetative processes. More than 1.000 low-molecular-weight organic compounds have been identified to date [PMID 15326281], most of them components of floral scents. The flower volatiles function as pollinator attractants but may also be involved in defense mechanism, such as airborne signals to attract natural predators of herbivores [PMID 12732318], to directly repel herbivores or to activate defense-related genes in neighboring plants or healthy tissue in infected plants. Methylbenzoate, methylsalicylate, benzylbenzoate and benzylacetate are found and investigated in floral scents of Clarkia breweri and Arabidopsis thaliana. Together with cinnamoic esters, terpenoids, fatty acid derivatives, C5-branched compounds, and various nitrogen and sulfur containing compounds [PMID 15326281] benzenoid esters form the core of physiologically active volatiles in plants. Certain volatiles such as methylsalicylate and methyl jasmonate (jasmonic acid biosynthesis) are also thought to be involved in cell-to-cell signaling. Special information: The acetyl CoA:acetyl alcohol acetyltransferase (BEAT) catalyzes the formation of benzylacetate in Clarkia breweri which represents 20 to 40% of the total scent output of this plant. Two other major volatiles benzylbenzoate and methylsalicylate account for 5% each of the scent [PMID 9489012]. In Arabidopsis thaliana the emission of methylsalicylate and methylbenzoate has been observed as a response to biotic and abiotic stress. The enzyme(s) catalyzing those reactions SAMT (salicylic acid methyltransferase) and BAMT (benzoic acid methyltransferase) - together with the THeobromine synthase termed as SABATH family - represent a structural related group with no significant sequence similarity to other methyltransferases. The Arabidopsis thaliana gene AtBSMT1 and its ortholog in Arabidopsis lyrata (AlBSMT1) can use both substrates (salicylic acid, benzoic acid) but express different substrate affinities [PMID 14617060]. Benzoyl-coenzyme A (CoA):benzyl alcohol benzoyl transferase (BEBT) identified from Clarkia breweri catalyzes the formation of benzylbenzoate (a major volatile) with a broader substrate specificity towards other alcohols and acetyl CoAs. Interestingly, the most similar protein to BEBT found in Arabidopsis does not accept benzoyl CoA but catalyzes the formation of cis-3-hexen-1-yl acetate, another green-leaf volatile using acetyl CoA as substrate [PMID 12226525].

Reactions in order:
1. benzyl alcohol + acetyl-CoA => benzyl acetate + coenzyme A (EC 2.3.1.224; RXN-6762)
   enzyme: acetyl-CoA-benzylalcohol acetyltransferase, encoded by Seita.3G308700, Seita.4G072800, Seita.4G073000, Seita.4G072900, Seita.4G075700, Seita.7G231500, Seita.7G231700, Seita.7G231600, Seita.6G211700, Seita.9G254800, Seita.5G054200, Seita.5G053800, Seita.5G054300
2. benzyl alcohol + benzoyl-CoA => benzyl benzoate + coenzyme A (EC 2.3.1.196; RXN-6724)
   enzyme: benzoyl-CoA:benzyl alcohol benzoyltransferase, encoded by Seita.9G270400, Seita.9G272100, Seita.9G298600, Seita.9G293800, Seita.9G277700, Seita.9G298700, Seita.9G200700, Seita.1G016400, Seita.4G275700, Seita.4G275800, Seita.4G226600, Seita.2G256400
3. S-adenosyl-L-methionine + salicylate => methylsalicylate + S-adenosyl-L-homocysteine (EC 2.1.1.274; RXN-6723)
   enzyme: salicylate 1-O-methyltransferase, encoded by Seita.5G285400, Seita.9G192400, Seita.1G298300, Seita.4G137500, Seita.4G137600
4. S-adenosyl-L-methionine + benzoate => methyl benzoate + S-adenosyl-L-homocysteine (EC 2.1.1.273; RXN-6722)
   enzyme: S-adenosyl-L-methionine:benzoic acid carboxymethyltransferase, encoded by Seita.9G192400, Seita.4G137500, Seita.2G116700, Seita.2G116600

Genes (32): Seita.3G308700, Seita.4G072800, Seita.4G073000, Seita.4G072900, Seita.4G075700, Seita.7G231500, Seita.7G231700, Seita.7G231600, Seita.6G211700, Seita.9G254800, Seita.5G054200, Seita.5G053800, Seita.5G054300, Seita.9G270400, Seita.9G272100, Seita.9G298600, Seita.9G293800, Seita.9G277700, Seita.9G298700, Seita.9G200700, Seita.1G016400, Seita.4G275700, Seita.4G275800, Seita.4G226600, Seita.2G256400, Seita.5G285400, Seita.9G192400, Seita.1G298300, Seita.4G137500, Seita.4G137600, Seita.2G116700, Seita.2G116600
